One subsystem of EMBL GEMs Lactobacillus aquaticus DSM 21051, a genome-scale metabolic model of Lactobacillus aquaticus DSM 21051: 4 reactions and 6 genes.
The model file names no subsystems; reactions are grouped by the subsystem or pathway that their identifiers have in BiGG, VMH, KEGG or MetaCyc, so a group may be only a fragment of its pathway.

1. Malic enzyme (NAD), EC 1.1.1.39
   L-Malate + NAD+ → CO2 + NADH + Pyruvate  (cytosol)
   Genes: WP_057875140.1 or WP_057876019.1 or WP_057876152.1

2. Malic enzyme (NADP), EC 1.1.1.40
   L-Malate + NADP+ → CO2 + NADPH + Pyruvate  (cytosol)
   Genes: WP_057876152.1

3. Inorganic diphosphatase, EC 3.6.1.1
   H2O + Diphosphate → H+ + 2 Phosphate  (cytosol)
   Genes: WP_057874976.1 or WP_057875046.1 or WP_057875993.1

4. Inorganic triphosphatase, EC 3.6.1.25
   H2O + Inorganic triphosphate → H+ + Phosphate + Diphosphate  (cytosol)
   Genes: WP_057875046.1 or WP_057875993.1

Genes: WP_057875140.1, WP_057876019.1, WP_057876152.1, WP_057874976.1, WP_057875046.1, WP_057875993.1

Subsystem: Anaplerotic Reactions